Tryptophan metabolism - Cutaneotrichosporon cavernicola
KEGG pathway ccac00380
Organism: Cutaneotrichosporon cavernicola (Eukaryotes > Fungi > Basidiomycetes > Tremellomycetes)
The steps and any description are KEGG's general ones. This genome's genes are matched to them by orthology.
Class: Metabolism > Amino acid metabolism

Tryptophan metabolism, tryptophan => kynurenine => 2-aminomuconate (module M00038, partly present):
1. L-Tryptophan => L-Formylkynurenine. L-Tryptophan + Oxygen <=> L-Formylkynurenine (R00678, EC 1.13.11.52). Catalysed by indoleamine 2,3-dioxygenase: CcaverHIS019_0104590 (CcaHIS019_0104590), CcaverHIS019_0113040 (CcaHIS019_0113040).
2. L-Formylkynurenine => L-Kynurenine. Reaction R01959. No gene is listed for this step.
3. L-Kynurenine => 3-Hydroxy-L-kynurenine. L-Kynurenine + Oxygen + NADPH + H+ <=> 3-Hydroxy-L-kynurenine + NADP+ + H2O (R01960, EC 1.14.13.9). Catalysed by kynurenine 3-monooxygenase: BNA4 (CcaHIS019_0601720).
4. 3-Hydroxy-L-kynurenine => 3-Hydroxyanthranilate. 3-Hydroxy-L-kynurenine + H2O <=> 3-Hydroxyanthranilate + L-Alanine (R02668, EC 3.7.1.3). Catalysed by kynureninase: BNA5 (CcaHIS019_0407830).
5. 3-Hydroxyanthranilate => 2-Amino-3-carboxymuconate semialdehyde. 3-Hydroxyanthranilate + Oxygen <=> 2-Amino-3-carboxymuconate semialdehyde (R02665, EC 1.13.11.6). Catalysed by 3-hydroxyanthranilate 3,4-dioxygenase: BNA1 (CcaHIS019_0100600).
6. 2-Amino-3-carboxymuconate semialdehyde => 2-Aminomuconate semialdehyde. Reaction R04323. No gene is listed for this step.
7. 2-Aminomuconate semialdehyde => 2-Aminomuconate. Reaction R03889. No gene is listed for this step.

Further reactions:
  5-Hydroxy-L-tryptophan => Serotonin. 5-Hydroxy-L-tryptophan <=> Serotonin + CO2 (R02701, EC 4.1.1.28). Catalysed by aromatic-L-amino-acid/L-tryptophan decarboxylase: CcaverHIS019_0511140 (CcaHIS019_0511140).
  L-Tryptophan => Tryptamine. L-Tryptophan <=> Tryptamine + CO2 (R00685, EC 4.1.1.105, 4.1.1.28). Catalysed by aromatic-L-amino-acid/L-tryptophan decarboxylase: CcaverHIS019_0511140.
  3-Hydroxyanthranilate => Cinnavalininate. 2 3-Hydroxyanthranilate + 4 Oxygen <=> Cinnavalininate + 2 Superoxide + 2 Hydrogen peroxide + 2 H+ (R02670, EC 1.11.1.6). Catalysed by catalase: CcaverHIS019_0603980 (CcaHIS019_0603980), CcaverHIS019_0207770 (CcaHIS019_0207770).
  Indole-3-acetaldehyde => Indole-3-acetate. Indole-3-acetaldehyde + NAD+ + H2O <=> Indole-3-acetate + NADH + H+ (R02678, EC 1.2.1.3). Catalysed by aldehyde dehydrogenase (NAD+): CcaverHIS019_0700600 (CcaHIS019_0700600), CcaverHIS019_0202890 (CcaHIS019_0202890), CcaverHIS019_0209530 (CcaHIS019_0209530), HFD1 (CcaHIS019_0305950), CcaverHIS019_0403610 (CcaHIS019_0403610), CcaverHIS019_0404640 (CcaHIS019_0404640); aldehyde dehydrogenase family 7 member A1: CcaverHIS019_0510190 (CcaHIS019_0510190).
  (Indol-3-yl)acetamide => Indole-3-acetate. (Indol-3-yl)acetamide + H2O <=> Indole-3-acetate + Ammonia (R03096, EC 3.5.1.4). Catalysed by amidase: CcaverHIS019_0603590 (CcaHIS019_0603590), CcaverHIS019_0607070 (CcaHIS019_0607070), CcaverHIS019_0700170 (CcaHIS019_0700170), CcaverHIS019_0108970 (CcaHIS019_0108970), CcaverHIS019_0205530 (CcaHIS019_0205530), CcaverHIS019_0209790 (CcaHIS019_0209790), CcaverHIS019_0211930 (CcaHIS019_0211930), CcaverHIS019_0300810 (CcaHIS019_0300810), CcaverHIS019_0504280 (CcaHIS019_0504280).
  L-Tryptophan => Indolepyruvate. L-Tryptophan + 2-Oxoglutarate <=> Indolepyruvate + L-Glutamate (R00684, EC 2.6.1.27). Catalysed by tryptophan aminotransferase: CcaverHIS019_0505270 (CcaHIS019_0505270).
  L-Formylkynurenine => Formylanthranilate. L-Formylkynurenine + H2O <=> Formylanthranilate + L-Alanine (R03936, EC 3.7.1.3). Catalysed by kynureninase: BNA5.
  L-Kynurenine => Anthranilate. L-Kynurenine + H2O <=> Anthranilate + L-Alanine (R00987, EC 3.7.1.3). Catalysed by kynureninase: BNA5.
  L-Kynurenine => 4-(2-Aminophenyl)-2,4-dioxobutanoate. L-Kynurenine + 2-Oxoglutarate <=> 4-(2-Aminophenyl)-2,4-dioxobutanoate + L-Glutamate (R01956, EC 2.6.1.7). Catalysed by kynurenine aminotransferase: BNA3 (CcaHIS019_0105210).
  3-Hydroxy-L-kynurenine => 4-(2-Amino-3-hydroxyphenyl)-2,4-dioxobutanoate. 3-Hydroxy-L-kynurenine + 2-Oxoglutarate <=> 4-(2-Amino-3-hydroxyphenyl)-2,4-dioxobutanoate + L-Glutamate (R04171, EC 2.6.1.7). Catalysed by kynurenine aminotransferase: BNA3.
  2-Oxoadipate => Glutaryl-CoA. 2-Oxoadipate + CoA + NAD+ <=> Glutaryl-CoA + CO2 + NADH + H+ (R01933, EC 1.2.1.-). Catalysed by dihydrolipoyl dehydrogenase: LPD1 (CcaHIS019_0205900); 2-oxoglutarate dehydrogenase E2 component (dihydrolipoamide succinyltransferase): CcaverHIS019_0507890 (CcaHIS019_0507890); 2-oxoadipate dehydrogenase E1 component: CcaverHIS019_0302820 (CcaHIS019_0302820).
  Glutaryl-CoA => Crotonoyl-CoA. Glutaryl-CoA + Electron-transferring flavoprotein <=> Crotonoyl-CoA + Reduced electron-transferring flavoprotein + CO2 (R02488, EC 1.3.8.6). Catalysed by glutaryl-CoA dehydrogenase: CcaverHIS019_0401010 (CcaHIS019_0401010), CcaverHIS019_0505510 (CcaHIS019_0505510).
  Crotonoyl-CoA => (S)-3-Hydroxybutanoyl-CoA. (S)-3-Hydroxybutanoyl-CoA <=> Crotonoyl-CoA + H2O (R03026, EC 4.2.1.17). Catalysed by enoyl-CoA hydratase: CcaverHIS019_0204610 (CcaHIS019_0204610).
  (S)-3-Hydroxybutanoyl-CoA => Acetoacetyl-CoA. (S)-3-Hydroxybutanoyl-CoA + NAD+ <=> Acetoacetyl-CoA + NADH + H+ (R01975, EC 1.1.1.35). Catalysed by 3-hydroxyacyl-CoA dehydrogenase: CcaverHIS019_0305870 (CcaHIS019_0305870), CcaverHIS019_0309980 (CcaHIS019_0309980), CcaverHIS019_0312380 (CcaHIS019_0312380).
  Acetoacetyl-CoA => Acetyl-CoA. 2 Acetyl-CoA <=> CoA + Acetoacetyl-CoA (R00238, EC 2.3.1.9). Catalysed by acetyl-CoA C-acetyltransferase: CcaverHIS019_0703740 (CcaHIS019_0703740).
  5-Hydroxy-L-tryptophan => 5-Hydroxyindolepyruvate. 5-Hydroxy-L-tryptophan + 2-Oxoglutarate <=> 5-Hydroxyindolepyruvate + L-Glutamate (R02700, EC 2.6.1.27). Catalysed by tryptophan aminotransferase: CcaverHIS019_0505270.
  5-Hydroxy-L-tryptophan => 5-Hydroxy-N-formylkynurenine. 5-Hydroxy-L-tryptophan + Oxygen <=> 5-Hydroxy-N-formylkynurenine (R02702, EC 1.13.11.52). Catalysed by indoleamine 2,3-dioxygenase: CcaverHIS019_0104590, CcaverHIS019_0113040.
  5-Hydroxykynurenine => 5-Hydroxykynurenamine. 5-Hydroxykynurenamine + CO2 <=> 5-Hydroxykynurenine (R04909, EC 4.1.1.28). Catalysed by aromatic-L-amino-acid/L-tryptophan decarboxylase: CcaverHIS019_0511140.
  5-Hydroxyindoleacetaldehyde => 5-Hydroxyindoleacetate. 5-Hydroxyindoleacetaldehyde + NAD+ + H2O <=> 5-Hydroxyindoleacetate + H+ + NADH (R04903, EC 1.2.1.3). Catalysed by aldehyde dehydrogenase (NAD+): CcaverHIS019_0700600, CcaverHIS019_0202890, CcaverHIS019_0209530, HFD1, CcaverHIS019_0403610, CcaverHIS019_0404640; aldehyde dehydrogenase family 7 member A1: CcaverHIS019_0510190.
  Serotonin => Formyl-5-hydroxykynurenamine. Serotonin + Oxygen <=> Formyl-5-hydroxykynurenamine (R02909, EC 1.13.11.52). Catalysed by indoleamine 2,3-dioxygenase: CcaverHIS019_0104590, CcaverHIS019_0113040.
  Melatonin => Formyl-N-acetyl-5-methoxykynurenamine. Melatonin + Oxygen <=> Formyl-N-acetyl-5-methoxykynurenamine (R03628, EC 1.13.11.52). Catalysed by indoleamine 2,3-dioxygenase: CcaverHIS019_0104590, CcaverHIS019_0113040.
  Melatonin => 6-Hydroxymelatonin. Melatonin + [Reduced NADPH---hemoprotein reductase] + Oxygen <=> 6-Hydroxymelatonin + [Oxidized NADPH---hemoprotein reductase] + H2O (R03629, EC 1.14.14.1). Catalysed by cytochrome P450 / NADPH-cytochrome P450 reductase: ISA1 (CcaHIS019_0500810).

Other genes on the map:
  CcaverHIS019_0701480 (CcaHIS019_0701480): uncharacterized protein [K00838; EC 2.6.1.57, 2.6.1.39, 2.6.1.27, 2.6.1.5]
  CcaverHIS019_0705380 (CcaHIS019_0705380): uncharacterized protein [K00838; EC 2.6.1.57, 2.6.1.39, 2.6.1.27, 2.6.1.5]
